Pentose phosphate pathway - Bacillus aquiflavi
KEGG pathway baqu00030
Organism: Bacillus aquiflavi (Prokaryotes > Bacteria > Bacilli > Bacillus)
The steps and any description are KEGG's general ones. This genome's genes are matched to them by orthology.
Only part of this genome's gene assignments is listed here.
Class: Metabolism > Carbohydrate metabolism

The pentose phosphate pathway is a process of glucose turnover that produces NADPH as reducing equivalents and pentoses as essential parts of nucleotides. There are two different phases in the pathway. One is irreversible oxidative phase in which glucose-6P is converted to ribulose-5P by oxidative decarboxylation, and NADPH is generated. The other is reversible non-oxidative phase in which phosphorylated sugars are interconverted to generate xylulose-5P, ribulose-5P, and ribose-5P. Phosphoribosyl pyrophosphate (PRPP) formed from ribose-5P is an activated compound used in the biosynthesis of histidine and purine/pyrimidine nucleotides. This pathway map also shows the Entner-Doudoroff pathway where 6-P-gluconate is dehydrated and then cleaved into pyruvate and glyceraldehyde-3P.

Pentose phosphate pathway, non-oxidative phase, fructose-6P => ribose-5P (module M00007, complete in this genome):
1. D-Fructose 6-phosphate + D-Glyceraldehyde 3-phosphate <=> D-Erythrose 4-phosphate + D-Xylulose 5-phosphate (R01067, EC 2.2.1.1). Catalysed by transketolase: tkt (K6959_06565).
2. D-Erythrose 4-phosphate + D-Fructose 6-phosphate <=> Sedoheptulose 7-phosphate + D-Glyceraldehyde 3-phosphate. Sedoheptulose 7-phosphate + D-Glyceraldehyde 3-phosphate <=> D-Erythrose 4-phosphate + D-Fructose 6-phosphate (R08575, EC 2.2.1.2). Catalysed by transaldolase: fsa (K6959_15290).
3. Sedoheptulose 7-phosphate + D-Glyceraldehyde 3-phosphate <=> D-Ribose 5-phosphate + D-Xylulose 5-phosphate (R01641, EC 2.2.1.1). Catalysed by transketolase: tkt.
4. D-Xylulose 5-phosphate <=> D-Ribulose 5-phosphate. D-Ribulose 5-phosphate <=> D-Xylulose 5-phosphate (R01529, EC 5.1.3.1). Catalysed by ribulose-phosphate 3-epimerase: rpe (K6959_05740).
5. D-Ribulose 5-phosphate <=> D-Ribose 5-phosphate. D-Ribose 5-phosphate <=> D-Ribulose 5-phosphate (R01056, EC 5.3.1.6). Catalysed by ribose 5-phosphate isomerase B: rpiB (K6959_15215).

Formaldehyde assimilation, ribulose monophosphate pathway (module M00345, partly present):
1. D-Ribulose 5-phosphate + Formaldehyde <=> D-arabino-Hex-3-ulose 6-phosphate. Reaction R05338.
2. D-arabino-Hex-3-ulose 6-phosphate <=> D-Fructose 6-phosphate. Reaction R05339.
3. D-Fructose 6-phosphate => D-Fructose 1,6-bisphosphate. ATP + D-Fructose 6-phosphate <=> ADP + D-Fructose 1,6-bisphosphate (R00756, EC 2.7.1.11). Catalysed by 6-phosphofructokinase 1: pfkA (K6959_12750).
4. D-Fructose 1,6-bisphosphate <=> D-Glyceraldehyde 3-phosphate. D-Fructose 1,6-bisphosphate <=> Glycerone phosphate + D-Glyceraldehyde 3-phosphate (R01068, EC 4.1.2.13). Catalysed by fructose-bisphosphate aldolase, class II: K6959_15295.

Further reactions:
D-Ribose 5-phosphate <=> 5-Phospho-alpha-D-ribose 1-diphosphate. ATP + D-Ribose 5-phosphate <=> AMP + 5-Phospho-alpha-D-ribose 1-diphosphate (R01049, EC 2.7.6.1). Catalysed by ribose-phosphate pyrophosphokinase: K6959_17025.
D-Fructose 1,6-bisphosphate => D-Fructose 6-phosphate. D-Fructose 1,6-bisphosphate + H2O <=> D-Fructose 6-phosphate + Orthophosphate (R00762, EC 3.1.3.11). Catalysed by fructose-1,6-bisphosphatase II: glpX (K6959_15280).
alpha-D-Ribose 1-phosphate <=> D-Ribose 5-phosphate (R01057, EC 5.4.2.7). Catalysed by phosphopentomutase: deoB (K6959_10305).
2-Deoxy-D-ribose 1-phosphate <=> 2-Deoxy-D-ribose 5-phosphate (R02749, EC 5.4.2.7). Catalysed by phosphopentomutase: deoB.
2-Deoxy-D-ribose 5-phosphate <=> D-Glyceraldehyde 3-phosphate. 2-Deoxy-D-ribose 5-phosphate <=> D-Glyceraldehyde 3-phosphate + Acetaldehyde (R01066, EC 4.1.2.4). Catalysed by deoxyribose-phosphate aldolase: deoC (K6959_11275).

Modules complete in this genome:
PRPP biosynthesis, ribose-5P => PRPP (M00005)
Pentose phosphate pathway, non-oxidative phase, fructose-6P => ribose-5P (M00007)
